beta-Alanine metabolism - Secundilactobacillus paracollinoides
KEGG pathway lpd00410
Organism: Secundilactobacillus paracollinoides (Prokaryotes > Bacteria > Bacilli > Secundilactobacillus)
Projected from a reference pathway through KEGG orthologs, so not all of it need apply to this organism.
Class: Metabolism > Metabolism of other amino acids

[Reactions]
L-Aspartate => beta-Alanine. L-Aspartate <=> beta-Alanine + CO2 (R00489, EC 4.1.1.15). Catalysed by glutamate decarboxylase: AYR62_15255.
5,6-Dihydrouracil <=> Uracil. 5,6-Dihydrouracil + NAD+ <=> Uracil + NADH + H+ (R00977, EC 1.3.1.1). Catalysed by dihydropyrimidine dehydrogenase (NAD+) subunit PreT: AYR62_15305; dihydropyrimidine dehydrogenase (NAD+) subunit PreA: AYR62_15300.
